CDP-diacylglycerol biosynthesis in Rhodanobacter lindaniclasticus

Class: Phospholipid metabolism. Proteins placed by automatic annotation (unreviewed entries).

Sub-pathway: CDP-diacylglycerol from sn-glycerol 3-phosphate
Step 1 of 3: glycerol-3-phosphate 1-O-acyltransferase (EC 2.3.1.15). Genes: plsB (B1991_16130, A0A4S3KD06)
  sn-glycerol 3-phosphate + an acyl-CoA = a 1-acyl-sn-glycero-3-phosphate + CoA [RHEA:15325]
Step 3 of 3: phosphatidate cytidylyltransferase (EC 2.7.7.41). Genes: B1991_03810 (A0A4S3KJE0)
  a 1,2-diacyl-sn-glycero-3-phosphate + CTP + H(+) = a CDP-1,2-diacyl-sn-glycerol + diphosphate [RHEA:16229]
